MapMan bin: Protein biosynthesis > organelle machinery > translation termination > peptide chain release factor (PrfB)
Species: Amborella trichopoda
Database: MapMan bin assignment (PLAZA 5.0)
Identifier: 17.7.5.2
Parent bin: Protein biosynthesis > organelle machinery > translation termination

Genes assigned to this bin (3):
- ATR0721G134
- ATR0743G112
- ATR0706G206
